Organism: Rattus norvegicus (translated from human by orthology)

Regulation collected from pathway and interaction resources:
1. A0A0G2JSI8 regulates transcription of [this gene product] [HTRIdb; PMID 20610535]
2. Foxp1 (Forkhead box protein P1) represses transcription of [this gene product] [ExTRI, SIGNOR, TRRUST, DoRothEA confidence D; PMID 23884370]
3. Foxp3 regulates transcription of [this gene product] [HTRIdb; PMID 20554955]
4. Binding partners, no direction known: Actb [BioGRID, HINT; PMID 16415883, 11889126]; Clta [HINT, HPRD; PMID 31672988, 35271311, 11889126, 15533940]; Cltb [HINT, HPRD; PMID 15533941, 26496610, 31672988, 11889126, 1189126, 15533940]; Hip1 [HINT, HPRD; PMID 11063258, 11889126, 33961781, 35271311]; [this gene product] [DIP, HINT, HPRD; PMID 16415883, 15533940]; Ndc80 [HINT, HuRI; PMID 33961781]

Target: Hip1r
Identifier: F1LML7